One subsystem of EMBL GEMs Rickettsia japonica YH, a genome-scale metabolic model of Rickettsia japonica YH: 11 reactions and 6 genes.
The model file names no subsystems; reactions are grouped by the subsystem or pathway that their identifiers have in BiGG, VMH, KEGG or MetaCyc, so a group may be only a fragment of its pathway.

1. Murein D,D-carboxypeptidase (murein5p3p) (periplasm), EC 3.4.16.4
   H2O + Two linked disacharide pentapeptide and tripeptide murein units (uncrosslinked, middle of chain) → D-Alanine + Two linked disacharide tetrapeptide and tripeptide murein units (uncrosslinked, middle of chain)  (periplasm)
   Genes: RJP_RS02865

2. Murein polymerizing transglycosylase
   2 Undecaprenyl-diphospho-N-acetylmuramoyl-(N-acetylglucosamine)-L-ala-D-glu-meso-2,6-diaminopimeloyl-D-ala-D-ala [cytosol] → 2 H+ [cytosol] + 2 Undecaprenyl diphosphate [cytosol] + Two linked disacharide pentapeptide murein units (uncrosslinked, middle of chain) [periplasm]
   Genes: WP_014120573.1 or RJP_RS04400 or RJP_RS06345 or (WP_014120573.1 and WP_014120979.1)

3. Murein crosslinking transpeptidase 1A:(A2pm->D-ala) (periplasm)
   Two linked disacharide pentapeptide murein units (uncrosslinked, middle of chain) → D-Alanine + Two disacharide linked murein units, pentapeptide crosslinked tetrapeptide (A2pm->D-ala) (middle of chain)  (periplasm)
   Genes: mrdA or RJP_RS04400

4. Murein D,D-carboxypeptidase (murein5px4p) (periplasm), EC 3.4.16.4
   H2O + Two disacharide linked murein units, pentapeptide crosslinked tetrapeptide (A2pm->D-ala) (middle of chain) → D-Alanine + Two disacharide linked murein units, tetrapeptide corsslinked tetrapeptide (A2pm->D-ala) (middle of chain)  (periplasm)
   Genes: RJP_RS02865

5. Murein crosslinking transpeptidase 1B:(A2pm->A2pm) (periplasm)
   Two linked disacharide pentapeptide murein units (uncrosslinked, middle of chain) → D-Alanyl-D-alanine + Two disacharide linked murein units, pentapeptide corsslinked tripeptide (A2pm->A2pm) (middle of chain)  (periplasm)
   Genes: mrdA

6. Murein L,D-carboxypeptidase (murein5px3p) (periplasm), EC 3.4.17.13
   H2O + Two disacharide linked murein units, pentapeptide corsslinked tripeptide (A2pm->A2pm) (middle of chain) → D-Alanyl-D-alanine + Two disacharide linked murein units, tripeptide crosslinked tripeptide (A2pm->A2pm) (middle of chain)  (periplasm)

7. Murein D,D-carboxypeptidase (murein5p5p) (periplasm), EC 3.4.16.4
   H2O + Two linked disacharide pentapeptide murein units (uncrosslinked, middle of chain) → D-Alanine + Two linked disacharide pentapeptide and tetrapeptide murein units (uncrosslinked, middle of chain)  (periplasm)
   Genes: RJP_RS02865

8. Murein D,D-carboxypeptidase (murein5p4p) (periplasm), EC 3.4.16.4
   H2O + Two linked disacharide pentapeptide and tetrapeptide murein units (uncrosslinked, middle of chain) → D-Alanine + Two linked disacharide tetrapeptide murein units (uncrosslinked, middle of chain)  (periplasm)
   Genes: RJP_RS02865

9. Murein polymerizing transglycosylase 2 (three linked units)
   Undecaprenyl-diphospho-N-acetylmuramoyl-(N-acetylglucosamine)-L-ala-D-glu-meso-2,6-diaminopimeloyl-D-ala-D-ala [cytosol] + Two linked disacharide pentapeptide murein units (uncrosslinked, middle of chain) [periplasm] → H+ [cytosol] + Undecaprenyl diphosphate [cytosol] + Three linked disacharide pentapeptide murein units (uncrosslinked, middle of chain) [periplasm]
   Genes: WP_014120573.1 or (WP_014120573.1 and WP_014120979.1)

10. Murein crosslinking transpeptidase 1A:(A2pm->D-ala) (periplasm)
   Three linked disacharide pentapeptide murein units (uncrosslinked, middle of chain) → 2 D-Alanine + Three disacharide linked murein units (pentapeptide crosslinked tetrapeptide (A2pm->D-ala) tetrapeptide corsslinked tetrapeptide (A2pm->D-ala)) (middle of chain)  (periplasm)
   Genes: mrdA or RJP_RS04400

11. Murein D,D-carboxypeptidase (murein5px4px4p) (periplasm), EC 3.4.16.4
   H2O + Three disacharide linked murein units (pentapeptide crosslinked tetrapeptide (A2pm->D-ala) tetrapeptide corsslinked tetrapeptide (A2pm->D-ala)) (middle of chain) → D-Alanine + Three disacharide linked murein units (tetrapeptide crosslinked tetrapeptide (A2pm->D-ala) & tetrapeptide corsslinked tetrapeptide (A2pm->D-ala)) (middle of chain)  (periplasm)
   Genes: RJP_RS02865

Genes: mrdA, RJP_RS04400, RJP_RS02865, WP_014120573.1, RJP_RS06345, WP_014120979.1

Subsystem: Murein Biosynthesis